Organism: Acer truncatum
Source: MapMan bin assignment (PLAZA 5.0)

Genes assigned to this bin (2):
- Atru.chr8.463
- Atru.chr9.413

MapMan bin: Chromatin organisation > nucleosome remodeling > SWI/SNF chromatin remodeling complexes > plant-specific components > component DSSP-related
Identifier: 12.4.1.3.3
Parent bin: Chromatin organisation > nucleosome remodeling > SWI/SNF chromatin remodeling complexes > plant-specific components
